Pyrimidine metabolism in [Mycoplasma] sp. CAG:877 (metagenomic species pangenome msp_1141)
Subsystem of Gut microbiome atlas model msp_1141, a genome-scale metabolic model of [Mycoplasma] sp. CAG:877 (metagenomic species pangenome msp_1141). It holds 31 reactions.
The model file names no subsystems; reactions are grouped by the subsystem or pathway that their identifiers have in BiGG, VMH, KEGG or MetaCyc, so a group may be only a fragment of its pathway.

1. Cytidine-5'-monophosphate phosphoribo(deoxyribo)hydrolase (rxn00362), EC 3.2.2.10
   H2O + CMP <=> ribose-5-phosphate + Cytosine  (cytosol)

2. Cytidine:orthophosphate alpha-D-ribosyltransferase (rxn01648), EC 2.4.2.2
   Phosphate + H+ + Cytidine <=> Cytosine + Ribose 1-phosphate  (cytosol)

3. Uridine:orthophosphate ribosyltransferase (rxn01366), EC 2.4.2.2, 2.4.2.3
   Phosphate + H+ + Uridine <=> Uracil + Ribose 1-phosphate  (cytosol)

4. deoxyuridine:orthophosphate 2-deoxy-D-ribosyltransferase (rxn01799), EC 2.4.2.1, 2.4.2.4, 2.4.2.23, 2.4.2.2
   Phosphate + H+ + Deoxyuridine <=> Uracil + deoxyribose-1-phosphate  (cytosol)

5. Thymidine:orthophosphate deoxyribosyltransferase (rxn01146), EC 2.4.2.4
   Phosphate + H+ + Thymidine <=> Thymine + deoxyribose-1-phosphate  (cytosol)

6. ATP:CMP phosphotransferase (rxn00364), EC 2.7.4.14
   ATP + CMP <=> ADP + CDP  (cytosol)

7. ATP:cytidine 5'-phosphotransferase (rxn00365), EC 2.7.1.48
   ATP + Cytidine => ADP + CMP  (cytosol)

8. GTP:cytidine 5'-phosphotransferase (rxn00369), EC 2.7.1.48
   GTP + Cytidine => GDP + CMP  (cytosol)

9. ITP:cytidine 5'-phosphotransferase (rxn00707), EC 2.7.1.48
   ITP + Cytidine => CMP + IDP  (cytosol)

10. P1,P4-Bis(5'-nucleosyl)-tetraphosphate nucleotidohydrolase (rxn00714), EC 3.6.1.17
   H2O + UppppU => UTP + UMP  (cytosol)

11. UTP:cytidine 5'-phosphotransferase (rxn00368), EC 2.7.1.48
   UTP + Cytidine => UDP + CMP  (cytosol)

12. UTP:ammonia ligase(ADP-forming) (rxn00412), EC 6.3.4.2
   H2O + ATP + L-Glutamine + UTP => ADP + Phosphate + L-Glutamate + CTP + 2 H+  (cytosol)

13. UTP:uridine 5'-phosphotransferase (rxn00712), EC 2.7.1.48
   UTP + Uridine => UDP + UMP  (cytosol)

14. ATP:nucleoside-phosphate phosphotransferase (rxn00119), EC 2.7.4.4, 2.7.4.14, 2.7.4.22, 2.7.4.-
   ATP + UMP <=> ADP + UDP  (cytosol)

15. Ribonucleotide reductase: UTP (rxn05236), EC 1.17.4.2
   UTP + trdrd => H2O + dUTP + trdox  (cytosol)

16. dUTP nucleotidohydrolase (rxn01519), EC 3.6.1.19, 3.6.1.23
   H2O + dUTP => PPi + dUMP  (cytosol)

17. ATP:dTMP phosphotransferase (rxn01517), EC 2.7.4.4, 2.7.4.9
   ATP + dUMP <=> ADP + dUDP  (cytosol)

18. 5'-nucleotidase (dUMP) (rxn01521), EC 3.1.3.5, 3.1.3.5
   H2O + dUMP => Phosphate + H+ + Deoxyuridine  (cytosol)

19. ATP:deoxyuridine 5'-phosphotransferase (rxn01518), EC 2.7.1.21
   ATP + Deoxyuridine => ADP + dUMP  (cytosol)

20. dUTP:uridine 5'-phosphotransferase (rxn01679), EC 2.7.1.48
   Uridine + dUTP => UMP + dUDP  (cytosol)

21. dUTP:cytidine 5'-phosphotransferase (rxn01706), EC 2.7.1.48
   dUTP + Cytidine => CMP + dUDP  (cytosol)

22. (S)-Dihydroorotate:(acceptor) oxidoreductase (rxn01361), EC 1.3.1.14, 1.3.99.11, 1.3.3.2
   NADH + H+ + Orotate => NAD + S-Dihydroorotate  (cytosol)

23. Orotidine-5'-phosphate:pyrophosphate phosphoribosyltransferase (rxn01362), EC 2.4.2.10
   PRPP + Orotate => PPi + Orotidylic acid  (cytosol)

24. Cytidine aminohydrolase (rxn01368), EC 3.5.4.5
   H2O + H+ + Cytidine => NH3 + Uridine  (cytosol)

25. ATP:uridine 5'-phosphotransferase (rxn00709), EC 2.7.1.48
   ATP + Uridine => ADP + UMP  (cytosol)

26. GTP:uridine 5'-phosphotransferase (rxn00713), EC 2.7.1.48
   GTP + Uridine => GDP + UMP  (cytosol)

27. ITP:uridine 5'-phosphotransferase (rxn00715), EC 2.7.1.48
   ITP + Uridine => IDP + UMP  (cytosol)

28. dGTP:uridine 5'-phosphotransferase (rxn01370), EC 2.7.1.48
   dGTP + Uridine => UMP + dGDP  (cytosol)

29. dGTP:cytidine 5'-phosphotransferase (rxn01510), EC 2.7.1.48
   dGTP + Cytidine => CMP + dGDP  (cytosol)

30. ATP:dTMP phosphotransferase (rxn01513), EC 2.7.4.12, 2.7.4.9
   ATP + dTMP <=> ADP + dTDP  (cytosol)

31. Deoxycytidine aminohydrolase (rxn01800), EC 3.5.4.14, 3.5.4.5
   H2O + H+ + Deoxycytidine => NH3 + Deoxyuridine  (cytosol)